Organism: Nitrosomonas communis. Proteins placed by automatic annotation (unreviewed entries).

Sub-pathway: glutaryl-CoA from L-lysine
Step 6 of 6: dihydrolipoyllysine-residue succinyltransferase (EC 2.3.1.61). Genes: AAW31_16440 (A0A0F7KIV1), SAMN05421863_102451 (A0A1I4Q477)
  N(6)-[(R)-dihydrolipoyl]-L-lysyl-[protein] + succinyl-CoA = N(6)-[(R)-S(8)-succinyldihydrolipoyl]-L-lysyl-[protein] + CoA [RHEA:15213]

Pathway: L-lysine degradation via saccharopine pathway (amino-acid degradation) in Nitrosomonas communis.
